Organism: Physcomitrium patens
Source: MapMan bin assignment (PLAZA 5.0)

Genes assigned to this bin (1):
- LOC112279392 (uncharacterized LOC112279392)

MapMan bin: Protein biosynthesis > organelle machinery > mitochondrial ribosome > small ribosomal subunit proteome > component mtRPS6
Identifier: 17.7.1.2.5
Parent bin: Protein biosynthesis > organelle machinery > mitochondrial ribosome > small ribosomal subunit proteome
